# Ciclev10005329m.g targets

Organism: Citrus clementina
Source: PlantRegMap
Method: promoter scan with the factor's binding motif, no further support

Genes with the motif in their promoter (456):
Ciclev10031877m.g, Ciclev10029287m.g, Ciclev10023127m.g, Ciclev10018815m.g, Ciclev10016219m.g, Ciclev10029227m.g, Ciclev10017846m.g, Ciclev10003107m.g, Ciclev10009976m.g, Ciclev10024913m.g, Ciclev10013870m.g, Ciclev10017419m.g, Ciclev10005105m.g, Ciclev10010422m.g, Ciclev10007494m.g, Ciclev10013903m.g, Ciclev10010079m.g, Ciclev10002922m.g, Ciclev10003627m.g, Ciclev10010343m.g, Ciclev10010020m.g, Ciclev10017075m.g, Ciclev10017291m.g, Ciclev10021429m.g, Ciclev10024693m.g,
Ciclev10008394m.g, Ciclev10028835m.g, Ciclev10016833m.g, Ciclev10028976m.g, Ciclev10010184m.g, Ciclev10017182m.g, Ciclev10002471m.g, Ciclev10014448m.g, Ciclev10010974m.g, Ciclev10010949m.g, Ciclev10016016m.g, Ciclev10011680m.g, Ciclev10006059m.g, Ciclev10020410m.g, Ciclev10019699m.g, Ciclev10024602m.g, Ciclev10024516m.g, Ciclev10009089m.g, Ciclev10007857m.g, Ciclev10010185m.g, Ciclev10007450m.g, Ciclev10019820m.g, Ciclev10027493m.g, Ciclev10020519m.g, Ciclev10013088m.g,
Ciclev10014295m.g, Ciclev10005547m.g, Ciclev10018477m.g, Ciclev10023598m.g, Ciclev10012184m.g, Ciclev10031365m.g, Ciclev10026280m.g, Ciclev10013594m.g, Ciclev10004900m.g, Ciclev10030087m.g, Ciclev10003574m.g, Ciclev10012200m.g, Ciclev10033316m.g, Ciclev10028685m.g, Ciclev10012386m.g, Ciclev10000191m.g, Ciclev10013195m.g, Ciclev10030617m.g, Ciclev10018257m.g, Ciclev10008931m.g, Ciclev10024028m.g, Ciclev10001084m.g, Ciclev10031717m.g, Ciclev10000330m.g, Ciclev10015263m.g,
Ciclev10006175m.g, Ciclev10023677m.g, Ciclev10007212m.g, Ciclev10025596m.g, Ciclev10002002m.g, Ciclev10006677m.g, Ciclev10008418m.g, Ciclev10012737m.g, Ciclev10004847m.g, Ciclev10021078m.g, Ciclev10007870m.g, Ciclev10029458m.g, Ciclev10030225m.g, Ciclev10002672m.g, Ciclev10027803m.g, Ciclev10015705m.g, Ciclev10024535m.g, Ciclev10000352m.g, Ciclev10006003m.g, Ciclev10011634m.g, Ciclev10010771m.g, Ciclev10002991m.g, Ciclev10013754m.g, Ciclev10009601m.g, Ciclev10026990m.g,
Ciclev10013981m.g, Ciclev10023798m.g, Ciclev10014054m.g, Ciclev10020911m.g, Ciclev10012382m.g, Ciclev10000558m.g, Ciclev10005583m.g, Ciclev10013626m.g, Ciclev10012459m.g, Ciclev10031867m.g, Ciclev10031084m.g, Ciclev10008481m.g, Ciclev10015728m.g, Ciclev10025549m.g, Ciclev10003106m.g, Ciclev10004784m.g, Ciclev10024132m.g, Ciclev10030241m.g, Ciclev10012512m.g, Ciclev10029944m.g, Ciclev10018639m.g, Ciclev10002589m.g, Ciclev10032293m.g, Ciclev10007518m.g, Ciclev10023119m.g,
Ciclev10023963m.g, Ciclev10024447m.g, Ciclev10032212m.g, Ciclev10019309m.g, Ciclev10025881m.g, Ciclev10008659m.g, Ciclev10027697m.g, Ciclev10001705m.g, Ciclev10003606m.g, Ciclev10025436m.g, Ciclev10009959m.g, Ciclev10009813m.g, Ciclev10029236m.g, Ciclev10002770m.g, Ciclev10013439m.g, Ciclev10010280m.g, Ciclev10023851m.g, Ciclev10027349m.g, Ciclev10003512m.g, Ciclev10031331m.g, Ciclev10022193m.g, Ciclev10003312m.g, Ciclev10015333m.g, Ciclev10012939m.g, Ciclev10002611m.g,
Ciclev10000375m.g, Ciclev10029961m.g, Ciclev10017736m.g, Ciclev10028896m.g, Ciclev10023249m.g, Ciclev10018122m.g, Ciclev10029216m.g, Ciclev10006542m.g, Ciclev10031125m.g, Ciclev10010689m.g, Ciclev10002744m.g, Ciclev10001686m.g, Ciclev10012789m.g, Ciclev10004446m.g, Ciclev10004162m.g, Ciclev10012638m.g, Ciclev10020704m.g, Ciclev10007086m.g, Ciclev10026494m.g, Ciclev10024652m.g, Ciclev10027008m.g, Ciclev10026963m.g, Ciclev10013300m.g, Ciclev10003221m.g, Ciclev10023793m.g,
Ciclev10031991m.g, Ciclev10011900m.g, Ciclev10030204m.g, Ciclev10010259m.g, Ciclev10007025m.g, Ciclev10019937m.g, Ciclev10032774m.g, Ciclev10027792m.g, Ciclev10015310m.g, Ciclev10001155m.g, Ciclev10007317m.g, Ciclev10000120m.g, Ciclev10002911m.g, Ciclev10027487m.g, Ciclev10005907m.g, Ciclev10020434m.g, Ciclev10000970m.g, Ciclev10026560m.g, Ciclev10004552m.g, Ciclev10021302m.g, Ciclev10026966m.g, Ciclev10009646m.g, Ciclev10010509m.g, Ciclev10015289m.g, Ciclev10012182m.g,
Ciclev10022909m.g, Ciclev10020512m.g, Ciclev10027644m.g, Ciclev10011021m.g, Ciclev10028143m.g, Ciclev10006558m.g, Ciclev10031178m.g, Ciclev10009311m.g, Ciclev10025627m.g, Ciclev10019554m.g, Ciclev10005330m.g, Ciclev10008200m.g, Ciclev10014374m.g, Ciclev10022531m.g, Ciclev10026701m.g, Ciclev10022881m.g, Ciclev10002478m.g, Ciclev10030178m.g, Ciclev10019245m.g, Ciclev10017617m.g, Ciclev10019915m.g, Ciclev10020551m.g, Ciclev10018141m.g, Ciclev10025570m.g, Ciclev10017577m.g,
Ciclev10005927m.g, Ciclev10005611m.g, Ciclev10020174m.g, Ciclev10027789m.g, Ciclev10027719m.g, Ciclev10008034m.g, Ciclev10020939m.g, Ciclev10032152m.g, Ciclev10007818m.g, Ciclev10008497m.g, Ciclev10020325m.g, Ciclev10022728m.g, Ciclev10000629m.g, Ciclev10004391m.g, Ciclev10011374m.g, Ciclev10011455m.g, Ciclev10026856m.g, Ciclev10032308m.g, Ciclev10025609m.g, Ciclev10012626m.g, Ciclev10012147m.g, Ciclev10025373m.g, Ciclev10026947m.g, Ciclev10033810m.g, Ciclev10030830m.g,
Ciclev10023687m.g, Ciclev10024096m.g, Ciclev10017845m.g, Ciclev10026255m.g, Ciclev10010370m.g, Ciclev10020979m.g, Ciclev10018469m.g, Ciclev10031956m.g, Ciclev10027219m.g, Ciclev10009996m.g, Ciclev10023553m.g, Ciclev10024354m.g, Ciclev10033548m.g, Ciclev10033894m.g, Ciclev10004120m.g, Ciclev10028721m.g, Ciclev10012757m.g, Ciclev10016367m.g, Ciclev10033814m.g, Ciclev10033279m.g, Ciclev10024917m.g, Ciclev10009433m.g, Ciclev10010060m.g, Ciclev10011503m.g, Ciclev10012415m.g,
Ciclev10006300m.g, Ciclev10003123m.g, Ciclev10022387m.g, Ciclev10008204m.g, Ciclev10018720m.g, Ciclev10014256m.g, Ciclev10011527m.g, Ciclev10010345m.g, Ciclev10027967m.g, Ciclev10033175m.g, Ciclev10033547m.g, Ciclev10018911m.g, Ciclev10008909m.g, Ciclev10008958m.g, Ciclev10033942m.g, Ciclev10027066m.g, Ciclev10013277m.g, Ciclev10017474m.g, Ciclev10024531m.g, Ciclev10024414m.g, Ciclev10018771m.g, Ciclev10010529m.g, Ciclev10031842m.g, Ciclev10006044m.g, Ciclev10010953m.g,
Ciclev10029072m.g, Ciclev10014233m.g, Ciclev10029309m.g, Ciclev10024175m.g, Ciclev10018120m.g, Ciclev10016961m.g, Ciclev10024079m.g, Ciclev10017399m.g, Ciclev10026830m.g, Ciclev10015646m.g, Ciclev10027646m.g, Ciclev10006648m.g, Ciclev10023691m.g, Ciclev10011806m.g, Ciclev10003603m.g, Ciclev10031869m.g, Ciclev10016073m.g, Ciclev10000968m.g, Ciclev10012971m.g, Ciclev10000986m.g, Ciclev10019963m.g, Ciclev10025009m.g, Ciclev10016806m.g, Ciclev10005935m.g, Ciclev10028360m.g,
Ciclev10001482m.g, Ciclev10015627m.g, Ciclev10030257m.g, Ciclev10014478m.g, Ciclev10009544m.g, Ciclev10027056m.g, Ciclev10016638m.g, Ciclev10033296m.g, Ciclev10004257m.g, Ciclev10009505m.g, Ciclev10011148m.g, Ciclev10031823m.g, Ciclev10023799m.g, Ciclev10022233m.g, Ciclev10014003m.g, Ciclev10032841m.g, Ciclev10009129m.g, Ciclev10022942m.g, Ciclev10016178m.g, Ciclev10012634m.g, Ciclev10009569m.g, Ciclev10024611m.g, Ciclev10003294m.g, Ciclev10006289m.g, Ciclev10026188m.g,
Ciclev10011575m.g, Ciclev10033643m.g, Ciclev10007935m.g, Ciclev10007197m.g, Ciclev10005025m.g, Ciclev10013492m.g, Ciclev10011799m.g, Ciclev10008697m.g, Ciclev10030610m.g, Ciclev10016329m.g, Ciclev10022114m.g, Ciclev10004074m.g, Ciclev10023733m.g, Ciclev10003740m.g, Ciclev10016267m.g, Ciclev10031384m.g, Ciclev10020681m.g, Ciclev10024750m.g, Ciclev10010939m.g, Ciclev10018592m.g, Ciclev10027751m.g, Ciclev10026298m.g, Ciclev10001487m.g, Ciclev10002513m.g, Ciclev10008344m.g,
Ciclev10005508m.g, Ciclev10006461m.g, Ciclev10031179m.g, Ciclev10024568m.g, Ciclev10000289m.g, Ciclev10003257m.g, Ciclev10013420m.g, Ciclev10006102m.g, Ciclev10029230m.g, Ciclev10033065m.g, Ciclev10018134m.g, Ciclev10008764m.g, Ciclev10031714m.g, Ciclev10019219m.g, Ciclev10004937m.g, Ciclev10026806m.g, Ciclev10025042m.g, Ciclev10033652m.g, Ciclev10030684m.g, Ciclev10020154m.g, Ciclev10000835m.g, Ciclev10009248m.g, Ciclev10007178m.g, Ciclev10029135m.g, Ciclev10027624m.g,
Ciclev10003666m.g, Ciclev10022245m.g, Ciclev10014550m.g, Ciclev10025537m.g, Ciclev10025361m.g, Ciclev10006112m.g, Ciclev10002064m.g, Ciclev10028905m.g, Ciclev10012925m.g, Ciclev10007583m.g, Ciclev10031768m.g, Ciclev10002215m.g, Ciclev10033020m.g, Ciclev10025151m.g, Ciclev10006704m.g, Ciclev10014623m.g, Ciclev10001803m.g, Ciclev10010249m.g, Ciclev10018661m.g, Ciclev10027964m.g, Ciclev10018669m.g, Ciclev10004917m.g, Ciclev10007195m.g, Ciclev10010617m.g, Ciclev10026133m.g,
Ciclev10002937m.g, Ciclev10003698m.g, Ciclev10005823m.g, Ciclev10014497m.g, Ciclev10020542m.g, Ciclev10006751m.g, Ciclev10031065m.g, Ciclev10006747m.g, Ciclev10025803m.g, Ciclev10020653m.g, Ciclev10009894m.g, Ciclev10016973m.g, Ciclev10010789m.g, Ciclev10013838m.g, Ciclev10004307m.g, Ciclev10006896m.g, Ciclev10010200m.g, Ciclev10021706m.g, Ciclev10008518m.g, Ciclev10026244m.g, Ciclev10000495m.g, Ciclev10006555m.g, Ciclev10019136m.g, Ciclev10023743m.g, Ciclev10004793m.g,
Ciclev10022503m.g, Ciclev10004603m.g, Ciclev10007387m.g, Ciclev10023567m.g, Ciclev10009101m.g, Ciclev10021893m.g
